Metabolic network rhea_STAAN of Staphylococcus aureus (strain N315): one group of reactions.

- tyrosine--tRNA ligase: tRNA(Tyr) + ATP + L-tyrosine <=> diphosphate + AMP + L-Tyrosyl-tRNA(Tyr) [generic compartment 1]. Genes: SA1550
- valine--tRNA ligase: tRNA(Val) + L-valine + ATP <=> diphosphate + AMP + L-Valyl-tRNA(Val) [generic compartment 1]. Genes: SA1488
- isoleucine--tRNA ligase: tRNA(Ile) + L-isoleucine + ATP <=> diphosphate + AMP + L-Isoleucyl-tRNA(Ile) [generic compartment 1]. Genes: SA1036
- asparagine--tRNA ligase: tRNA(Asn) + L-asparagine + ATP <=> diphosphate + AMP + L-Asparaginyl-tRNA(Asn) [generic compartment 1]. Genes: SA1287
- leucine--tRNA ligase: tRNA(Leu) + L-leucine + ATP <=> diphosphate + AMP + L-Leucyl-tRNA(Leu) [generic compartment 1]. Genes: SA1579
- serine--tRNA ligase: tRNA(Ser) + ATP + L-serine <=> L-seryl-tRNA(Ser) + diphosphate + AMP [generic compartment 1]. Genes: SA0009
- alanine--tRNA ligase: tRNA(Ala) + L-alanine + ATP <=> diphosphate + AMP + L-Alanyl-tRNA(Ala) [generic compartment 1]. Genes: SA1446
- methionine--tRNA ligase: tRNA(Met) + ATP + L-methionine <=> diphosphate + AMP + L-Methionyl-tRNA (Met) [generic compartment 1]. Genes: SA0448
- proline--tRNA ligase: tRNA(Pro) + L-proline + ATP <=> diphosphate + AMP + L-Prolyl-tRNA(Pro) [generic compartment 1]. Genes: SA1106
- glycine--tRNA ligase: tRNA(Gly) + ATP + glycine <=> diphosphate + AMP + Glycyl-tRNA(Gly) [generic compartment 1]. Genes: SA1394
- histidine--tRNA ligase: tRNA(His) + L-histidine + ATP <=> diphosphate + AMP + L-Histidyl-tRNA(His) [generic compartment 1]. Genes: SA1457
- cysteine--tRNA ligase: tRNA(Cys) + ATP + L-cysteine <=> diphosphate + AMP + L-Cysteinyl-tRNA(Cys) [generic compartment 1]. Genes: SA0488
- phenylalanine--tRNA ligase: tRNA(Phe) + ATP + L-phenylalanine <=> diphosphate + AMP + L-Phenylalanyl-tRNA(Phe) [generic compartment 1]. Genes: SA0985 or SA0986
- aspartate--tRNA ligase: tRNA(Asp) + L-aspartate + ATP <=> diphosphate + AMP + L-Aspartyl-tRNA(Asp) [generic compartment 1]. Genes: SA1456
- arginine--tRNA ligase: tRNA(Arg) + ATP + L-arginine <=> diphosphate + AMP + L-Arginyl-tRNA(Arg) [generic compartment 1]. Genes: SA0564
- lysine--tRNA ligase: L-lysyl-tRNA(Lys) + diphosphate + AMP <=> tRNA(Lys) + L-lysine + ATP [generic compartment 1]. Genes: SA0475
- glutamate--tRNA ligase: tRNA(Glu) + ATP + L-glutamate <=> diphosphate + AMP + L-Glutamyl-tRNA(Glu) [generic compartment 1]. Genes: SA0486
- tryptophan--tRNA ligase: tRNA(Trp) + L-tryptophan + ATP <=> diphosphate + AMP + L-Tryptophanyl-tRNA(Trp) [generic compartment 1]. Genes: SA0855
- threonine--tRNA ligase: tRNA(Thr) + ATP + L-threonine <=> diphosphate + AMP + L-Threonyl-tRNA(Thr) [generic compartment 1]. Genes: SA1506
- serine--tRNA ligase: tRNA(Sec) + ATP + L-serine <=> L-seryl-tRNA(Sec) + diphosphate + AMP [generic compartment 1]. Genes: SA0009

Group: Ligases: forming carbon-oxygen bonds (EC 6.1)
